Protein homeostasis > ubiquitin-proteasome system > ubiquitin-fold protein conjugation > ubiquitin conjugation (ubiquitylation) > ubiquitin-ligase E3 activities > RING-domain E3 ligase activities > RING-H2-class ligase activities > ubiquitin protein ligase (RIE1)
Solanum tuberosum, MapMan bin assignment (PLAZA 5.0)

Identifier: 19.2.2.1.4.3.3.7
Parent bin: Protein homeostasis > ubiquitin-proteasome system > ubiquitin-fold protein conjugation > ubiquitin conjugation (ubiquitylation) > ubiquitin-ligase E3 activities > RING-domain E3 ligase activities > RING-H2-class ligase activities

Genes assigned to this bin (9):
LOC102595841, PGSC0003DMG401029469, LOC102586579, LOC102598699, LOC102584832, LOC102582007, PGSC0003DMG402029469, LOC102586651, LOC102579459
